XMP biosynthesis via salvage pathway in Pseudoramibacter alactolyticus ATCC 23263

Class: Purine metabolism. Proteins placed by automatic annotation (unreviewed entries).

Sub-pathway: XMP from xanthine
Step 1 of 1: xanthine phosphoribosyltransferase (EC 2.4.2.22). Genes: xpt (HMP0721_2183, E6MJJ8)
  XMP + diphosphate = xanthine + 5-phospho-alpha-D-ribose 1-diphosphate [RHEA:10800]
